L-isoleucine biosynthesis in Mycolicibacterium chubuense

Class: Amino-acid biosynthesis. Proteins placed by automatic annotation (unreviewed entries).

Sub-pathway: 2-oxobutanoate from L-threonine
Step 1 of 1: threonine ammonia-lyase (EC 4.3.1.19). Genes: ilvA (MCHUDSM44219_01885, A0A0J6WIK2)
  L-threonine = 2-oxobutanoate + NH4(+) [RHEA:22108]

Sub-pathway: L-isoleucine from 2-oxobutanoate
Step 1 of 4: acetolactate synthase (EC 2.2.1.6). Genes: iolD (MCHUDSM44219_05580, A0A0J6VAX3), ilvG_2 (MCHUDSM44219_04680, A0A0J6VRZ8), mdlC (MCHUDSM44219_04083, A0A0J6VX44), oxc (MCHUDSM44219_03724, A0A0J6VXJ6), ilvG_1 (MCHUDSM44219_03653, A0A0J6VY87), ilvH (MCHUDSM44219_02063, A0A0J6WH31), ilvX (MCHUDSM44219_02483, A0A0J6Z4V1), ilvB1 (MCHUDSM44219_02062, A0A0J6Z8U2)
  2 pyruvate + H(+) = (2S)-2-acetolactate + CO2 [RHEA:25249]
Step 2 of 4: ketol-acid reductoisomerase (NADP(+)) (EC 1.1.1.86); ketol-acid reductoisomerase [NAD(P)(+)] (EC 1.1.1.383). Genes: ilvC (MCHUDSM44219_02064, A0A0J6WG97)
  (2R)-2,3-dihydroxy-3-methylbutanoate + NADP(+) = (2S)-2-acetolactate + NADPH + H(+) [RHEA:22068]
  (2R,3R)-2,3-dihydroxy-3-methylpentanoate + NADP(+) = (S)-2-ethyl-2-hydroxy-3-oxobutanoate + NADPH + H(+) [RHEA:13493]
Step 3 of 4: dihydroxy-acid dehydratase (EC 4.2.1.9). Genes: ilvD (MCHUDSM44219_04690, A0A0J6VS06)
  (2R)-2,3-dihydroxy-3-methylbutanoate = 3-methyl-2-oxobutanoate + H2O [RHEA:24809]
  (2R,3R)-2,3-dihydroxy-3-methylpentanoate = (S)-3-methyl-2-oxopentanoate + H2O [RHEA:27694]
Step 4 of 4: branched-chain-amino-acid transaminase (EC 2.6.1.42). Genes: ilvE_2 (MCHUDSM44219_03154, A0A0J6W7A6)
  L-isoleucine + 2-oxoglutarate = (S)-3-methyl-2-oxopentanoate + L-glutamate [RHEA:24801]
  L-leucine + 2-oxoglutarate = 4-methyl-2-oxopentanoate + L-glutamate [RHEA:18321]
  L-valine + 2-oxoglutarate = 3-methyl-2-oxobutanoate + L-glutamate [RHEA:24813]
